# External stimuli response > virus > virus infection

Organism: Lolium perenne
Source: MapMan bin assignment (PLAZA 5.0)

External stimuli response > virus > virus infection > susceptibility factor (EXA1) (1):
V3.Lp_chr2_0G12232

External stimuli response > virus > virus infection > resistance factor (BTR1) (4):
- V3.Lp_chr1_0G1894
- V3.Lp_chr2_0G16464
- V3.Lp_chr2_0G480
- V3.Lp_chr6_0G19062

Identifier: 26.11.3
Parent bin: External stimuli response > virus
Child terms with annotated genes: External stimuli response > virus > virus infection > susceptibility factor (EXA1) (1); External stimuli response > virus > virus infection > resistance factor (BTR1) (4)
